Pathway: Histidine metabolism - Brucella pseudogrignonensis
KEGG pathway ops00340
Organism: Brucella pseudogrignonensis (Prokaryotes > Bacteria > Alphaproteobacteria > Brucella)
Projected from a reference pathway through KEGG orthologs, so not all of it need apply to this organism.
Class: Metabolism > Amino acid metabolism

[Histidine biosynthesis, PRPP => histidine (module M00026, complete in this genome)]
1) 5-Phospho-alpha-D-ribose 1-diphosphate <=> 1-(5-Phospho-D-ribosyl)-ATP. 1-(5-Phospho-D-ribosyl)-ATP + Diphosphate <=> ATP + 5-Phospho-alpha-D-ribose 1-diphosphate (R01071, EC 2.4.2.17). Catalysed by ATP phosphoribosyltransferase: A8A54_09775; ATP phosphoribosyltransferase regulatory subunit: hisZ (A8A54_09780).
2) 1-(5-Phospho-D-ribosyl)-ATP => Phosphoribosyl-AMP. 1-(5-Phospho-D-ribosyl)-ATP + H2O <=> Phosphoribosyl-AMP + Diphosphate (R04035, EC 3.6.1.31). Catalysed by phosphoribosyl-ATP pyrophosphohydrolase: A8A54_17555.
3) Phosphoribosyl-AMP => 5-(5-Phospho-D-ribosylaminoformimino)-1-(5-phosphoribosyl)-imidazole-4-carboxamide. Phosphoribosyl-AMP + H2O <=> 5-(5-Phospho-D-ribosylaminoformimino)-1-(5-phosphoribosyl)-imidazole-4-carboxamide (R04037, EC 3.5.4.19). Catalysed by phosphoribosyl-AMP cyclohydrolase: A8A54_04960.
4) 5-(5-Phospho-D-ribosylaminoformimino)-1-(5-phosphoribosyl)-imidazole-4-carboxamide <=> N-(5'-Phospho-D-1'-ribulosylformimino)-5-amino-1-(5''-phospho-D-ribosyl)-4-imidazolecarboxamide (R04640, EC 5.3.1.16). Catalysed by phosphoribosylformimino-5-aminoimidazole carboxamide ribotide isomerase: A8A54_17545.
5) N-(5'-Phospho-D-1'-ribulosylformimino)-5-amino-1-(5''-phospho-D-ribosyl)-4-imidazolecarboxamide => D-erythro-1-(Imidazol-4-yl)glycerol 3-phosphate. N-(5'-Phospho-D-1'-ribulosylformimino)-5-amino-1-(5''-phospho-D-ribosyl)-4-imidazolecarboxamide + L-Glutamine <=> D-erythro-1-(Imidazol-4-yl)glycerol 3-phosphate + 1-(5'-Phosphoribosyl)-5-amino-4-imidazolecarboxamide + L-Glutamate (R04558, EC 4.3.2.10). Catalysed by imidazole glycerol-phosphate synthase subunit HisF: A8A54_17550; imidazole glycerol-phosphate synthase subunit HisH: A8A54_17540.
6) D-erythro-1-(Imidazol-4-yl)glycerol 3-phosphate => 3-(Imidazol-4-yl)-2-oxopropyl phosphate. D-erythro-1-(Imidazol-4-yl)glycerol 3-phosphate <=> 3-(Imidazol-4-yl)-2-oxopropyl phosphate + H2O (R03457, EC 4.2.1.19). Catalysed by imidazoleglycerol-phosphate dehydratase: A8A54_17530.
7) 3-(Imidazol-4-yl)-2-oxopropyl phosphate <=> L-Histidinol phosphate. L-Histidinol phosphate + 2-Oxoglutarate <=> 3-(Imidazol-4-yl)-2-oxopropyl phosphate + L-Glutamate (R03243, EC 2.6.1.9). Catalysed by histidinol-phosphate aminotransferase: A8A54_02785, A8A54_16815.
8) L-Histidinol phosphate => L-Histidinol. L-Histidinol phosphate + H2O <=> L-Histidinol + Orthophosphate (R03013, EC 3.1.3.15). Catalysed by histidinol-phosphatase: A8A54_11345.
9) L-Histidinol => L-Histidinal. L-Histidinol + NAD+ <=> L-Histidinal + NADH + H+ (R03012, EC 1.1.1.23). Catalysed by histidinol dehydrogenase: A8A54_00990.
10) L-Histidinal => L-Histidine. L-Histidinal + H2O + NAD+ <=> L-Histidine + NADH + H+ (R01163, EC 1.1.1.23). Catalysed by histidinol dehydrogenase: A8A54_00990.

[Histidine degradation, histidine => N-formiminoglutamate => glutamate (module M00045, complete in this genome)]
1) L-Histidine => Urocanate. L-Histidine <=> Urocanate + Ammonia (R01168, EC 4.3.1.3). Catalysed by histidine ammonia-lyase: A8A54_07765.
2) Urocanate => 4-Imidazolone-5-propanoate. 4-Imidazolone-5-propanoate <=> Urocanate + H2O (R02914, EC 4.2.1.49). Catalysed by urocanate hydratase: A8A54_07775.
3) 4-Imidazolone-5-propanoate => N-Formimino-L-glutamate. 4-Imidazolone-5-propanoate + H2O <=> N-Formimino-L-glutamate (R02288, EC 3.5.2.7). Catalysed by imidazolonepropionase: A8A54_07760.
4) N-Formimino-L-glutamate => N-Formyl-L-glutamate. N-Formimino-L-glutamate + H2O <=> N-Formyl-L-glutamate + Ammonia (R02286, EC 3.5.3.13). Catalysed by formimidoylglutamate deiminase: A8A54_07755.
5) N-Formyl-L-glutamate => L-Glutamate. N-Formyl-L-glutamate + H2O <=> Formate + L-Glutamate (R00525, EC 3.5.1.68). Catalysed by N-formylglutamate deformylase: A8A54_07770.

[Further reactions]
  L-Glutamate + L-Cysteine => gamma-L-Glutamyl-L-cysteine. ATP + L-Glutamate + L-Cysteine <=> ADP + Orthophosphate + gamma-L-Glutamyl-L-cysteine (R00894, EC 6.3.2.2). Catalysed by glutamate---cysteine ligase: A8A54_09885.
  Imidazole-4-acetaldehyde => Imidazole-4-acetate. Imidazole-4-acetaldehyde + NAD+ + H2O <=> Imidazole-4-acetate + NADH + H+ (R04065, EC 1.2.1.3). Catalysed by aldehyde dehydrogenase (NAD+): A8A54_03515, A8A54_13420, A8A54_14450, A8A54_20355.

[Compounds on the reference map, across all species]
L-Glutamate; 2-Oxoglutarate; L-Aspartate; L-Cysteine; 5-Phospho-alpha-D-ribose 1-diphosphate; L-Histidine; Carnosine; Histamine; N-Formimino-L-glutamate; gamma-L-Glutamyl-L-cysteine; Urocanate; L-Histidinol; N-Formyl-L-aspartate; N-Formyl-L-glutamate; L-Histidinol phosphate; N(pi)-Methyl-L-histidine; beta-Alanyl-N(pi)-methyl-L-histidine; 3-(Imidazol-4-yl)-2-oxopropyl phosphate; L-Histidinal; 1-(5-Phospho-D-ribosyl)-ATP; Phosphoribosyl-AMP; Imidazole-4-acetate; Imidazol-5-yl-pyruvate; N-Formimino-L-aspartate; 4-Imidazolone-5-propanoate; 1-(5-Phosphoribosyl)imidazole-4-acetate; D-erythro-1-(Imidazol-4-yl)glycerol 3-phosphate; 1-(5'-Phosphoribosyl)-5-amino-4-imidazolecarboxamide; 5-(5-Phospho-D-ribosylaminoformimino)-1-(5-phosphoribosyl)-imidazole-4-carboxamide; N-(5'-Phospho-D-1'-ribulosylformimino)-5-amino-1-(5''-phospho-D-ribosyl)-4-imidazolecarboxamide; N-Methylhistamine; Imidazole-4-acetaldehyde; (1-Ribosylimidazole)-4-acetate; 4-Imidazolone-5-acetate; 4-(beta-Acetylaminoethyl)imidazole; Hydantoin-5-propionate; Imidazole lactate; Ergothioneine; Thiourocanic acid; 4-Oxoglutaramate; Hercynine; Methylimidazole acetaldehyde; Methylimidazoleacetic acid; N-Carbamyl-L-glutamate; Isoglutamine; Formylisoglutamine; Dihydrourocanate; S-(Hercyn-2-yl)-L-cysteine S-oxide; gamma-L-Glutamyl-S-(hercyn-2-yl)-L-cysteine S-oxide

[Modules complete in this genome]
  Histidine biosynthesis, PRPP => histidine (M00026)
  Histidine degradation, histidine => N-formiminoglutamate => glutamate (M00045)

[Related pathways]
  Pentose phosphate pathway; Purine metabolism; Alanine, aspartate and glutamate metabolism
